Heme O biosynthesis in Nakamurella multipartita DSM 44233

Class: Porphyrin-containing compound metabolism. Proteins placed by automatic annotation (unreviewed entries).

Sub-pathway: heme O from protoheme
Step 1 of 1: heme o synthase (EC 2.5.1.141). Genes: ctaB (Namu_2263, C8XK78)
  heme b + (2E,6E)-farnesyl diphosphate + H2O = Fe(II)-heme o + diphosphate [RHEA:28070]
